Bile acid biosynthesis in Salarias fasciatus

Class: Lipid metabolism. Proteins placed by automatic annotation (unreviewed entries).

Other members. Genes: LOC115405068 (A0A672FSP8)
